Pathway: Quorum sensing - Schaalia turicensis
KEGG pathway stuc02024
Organism: Schaalia turicensis (Prokaryotes > Bacteria > Actinomycetota > Schaalia)
Projected from a reference pathway through KEGG orthologs, so not all of it need apply to this organism.
Class: Cellular Processes > Cellular community - prokaryotes

Quorum sensing (QS) is a regulatory system that allows bacteria to share information about cell density and adjust gene expression accordingly. All QS bacteria produce and release chemical signal molecules called autoinducers (AIs) that increase in concentration as a function of cell density. The most commonly studied AIs belong to one of the following three categories: acylated homoserine lactones, also referred to as AI-1, used by Gram-negative bacteria; peptide signals, used by Gram-positive bacteria; and AI-2, used by both Gram-negative and Gram-positive bacteria. QS can be divided into at least 4 steps: production of AIs by the bacterial cell; release of AIs, either actively or passively, into the surrounding environment; recognition of AIs by specific receptors; and leading to changes in gene regulation once they exceed a threshold concentration. The processes controlled by QS include virulence, competence, conjugation, antibiotic production, motility, sporulation, and biofilm formation.

Interactions and regulation (reference wiring, genes placed by orthology)
G5S47_02530 [luxS] is linked to R-THMF (relation type not given).

Genes
G5S47_02530: S-ribosylhomocysteine lyase [K07173; EC 4.4.1.21]
G5S47_04625: 3-deoxy-7-phosphoheptulonate synthase class II [K01626; EC 2.5.1.54]
G5S47_02715: AMP-binding protein [K01897; EC 6.2.1.3]
G5S47_03945: long-chain fatty acid--CoA ligase [K01897; EC 6.2.1.3]
G5S47_03950: long-chain fatty acid--CoA ligase [K01897; EC 6.2.1.3]
G5S47_05165: long-chain fatty acid--CoA ligase [K01897; EC 6.2.1.3]
G5S47_07665: Crp/Fnr family transcriptional regulator [K10914]
G5S47_00445: ABC transporter substrate-binding protein [K15580]
G5S47_00450: ABC transporter permease [K15581]
G5S47_00455: ABC transporter permease [K15582]
G5S47_00460: ABC transporter ATP-binding protein [K10823, K15583]
yidC (G5S47_08435): membrane protein insertase YidC [K03217]
secE (G5S47_06845): preprotein translocase subunit SecE [K03073]
secG (G5S47_03890): preprotein translocase subunit SecG [K03075]
secY (G5S47_06360): preprotein translocase subunit SecY [K03076]
G5S47_04150: preprotein translocase subunit YajC [K03210]
secA (G5S47_02285): preprotein translocase subunit SecA [K03070; EC 7.4.2.8]
ftsY (G5S47_04595): signal recognition particle-docking protein FtsY [K03110]
ffh (G5S47_04590): signal recognition particle protein [K03106; EC 3.6.5.4]

Compounds on the reference map, across all species
Oxygen; Orthophosphate; Sulfate; Succinate semialdehyde; 4-Aminobutanoate; L-Noradrenaline; L-Adrenaline; L-Fucose; N-Butyryl-L-homoserine lactone; N-(3-Oxooctanoyl)homoserine lactone; N-Heptanoylhomoserine lactone; N-(3-Hydroxy-7-cis-tetradecenoyl)homoserine lactone; 2-Heptyl-3-hydroxy-quinolone; AI-2; 3',5'-Cyclic diGMP; CAI-1; N-Acyl-L-homoserine lactone; cis-11-Methyl-2-dodecenoic acid; 2-Heptyl-4(1H)-quinolone; N-(4-Coumaroyl)-L-homoserine lactone; (4S)-4-Hydroxy-5-phosphooxypentane-2,3-dione; N-(3-Hydroxybutanoyl)-L-homoserine lactone; N-Hexanoyl-L-homoserine lactone; N-(3-Oxohexanoyl)-L-homoserine lactone; N-Octanoyl-L-homoserine lactone; N-3-Hydroxyoctanoyl-L-homoserine lactone; N-3-Oxo-dodecanoyl-L-homoserine lactone; cis-2-Dodecenoic acid; AIP-1; CSP; CSP; Blp; SHP2; SHP3; cCF10; iCF10; cAD1; iAD1; ComX pheromone; PhrA pentapeptide; PhrC pentapeptide; PhrE pentapeptide; PhrF pentapeptide; PhrG pentapeptide; PhrH pentapeptide; PhrK pentapeptide; NprX peptide; PapR peptide; AIP-2; AIP-3; AIP-4; AgrD peptide; AgrD1 peptide; GBAP; R-THMF
